Organism: Marchantia polymorpha
Source: MapMan bin assignment (PLAZA 5.0)

Genes assigned to this bin (1):
- Mapoly0015s0088

MapMan bin: Cell wall organisation > hemicellulose > heteromannan > biosynthesis > mannan biosynthesis accessory protein
Identifier: 21.2.3.1.2
Parent bin: Cell wall organisation > hemicellulose > heteromannan > biosynthesis
